Organism: Oryza sativa ssp. japonica
Source: MapMan bin assignment (PLAZA 5.0)

Genes assigned to this bin (1):
- LOC4334021 (WD repeat-containing protein PCN)

MapMan bin: Protein biosynthesis > ribosome biogenesis > small ribosomal subunit (SSU) > SSU processome > pre-40S ribosomal subunit nuclear assembly > UtpA module > assembly factor (UTP4/PCN)
Identifier: 17.1.3.2.1.2.1
Parent bin: Protein biosynthesis > ribosome biogenesis > small ribosomal subunit (SSU) > SSU processome > pre-40S ribosomal subunit nuclear assembly > UtpA module
